Fatty acid biosynthesis - Hydrogenovibrio crunogenus
KEGG pathway tcx00061
Organism: Hydrogenovibrio crunogenus (Prokaryotes > Bacteria > other Gammaproteobacteria > Hydrogenovibrio)
Projected from a reference pathway through KEGG orthologs, so not all of it need apply to this organism.
Only part of this genome's gene assignments is listed here.
Class: Metabolism > Lipid metabolism

## Fatty acid biosynthesis, elongation (module M00083, complete in this genome)
1) Acetyl-[acyl-carrier protein] + Malonyl-[acyl-carrier protein] => Acetoacetyl-[acp]. Acetyl-[acyl-carrier protein] + Malonyl-[acyl-carrier protein] <=> Acetoacetyl-[acp] + CO2 + Acyl-carrier protein (R04355, EC 2.3.1.179, 2.3.1.41). Catalysed by 3-oxoacyl-[acyl-carrier-protein] synthase I: Tcr_1945; 3-oxoacyl-[acyl-carrier-protein] synthase II: Tcr_0714.
2) Acetoacetyl-[acp] <=> (3R)-3-Hydroxybutanoyl-[acyl-carrier protein]. (3R)-3-Hydroxybutanoyl-[acyl-carrier protein] + NADP+ <=> Acetoacetyl-[acp] + NADPH + H+ (R04533, EC 1.1.1.100). Catalysed by 3-oxoacyl-[acyl-carrier protein] reductase: Tcr_0712.
3) (3R)-3-Hydroxybutanoyl-[acyl-carrier protein] <=> But-2-enoyl-[acyl-carrier protein]. (3R)-3-Hydroxybutanoyl-[acyl-carrier protein] <=> But-2-enoyl-[acyl-carrier protein] + H2O (R04428, EC 4.2.1.59). Catalysed by 3-hydroxyacyl-[acyl-carrier protein] dehydratase / trans-2-decenoyl-[acyl-carrier protein] isomerase: Tcr_1946; 3-hydroxyacyl-[acyl-carrier-protein] dehydratase: Tcr_1275.
4) But-2-enoyl-[acyl-carrier protein] <=> Butyryl-[acp]. Butyryl-[acp] + NAD+ <=> But-2-enoyl-[acyl-carrier protein] + NADH + H+ (R04429, EC 1.3.1.9). Catalysed by enoyl-[acyl-carrier protein] reductase I: Tcr_1181. Alternatively: Butyryl-[acp] + NADP+ <=> But-2-enoyl-[acyl-carrier protein] + NADPH + H+ (R04430, EC 1.3.1.10). Catalysed by enoyl-[acyl-carrier protein] reductase I: Tcr_1181.
5) Butyryl-[acp] + Malonyl-[acyl-carrier protein] => 3-Oxohexanoyl-[acp]. Butyryl-[acp] + Malonyl-[acyl-carrier protein] <=> 3-Oxohexanoyl-[acp] + CO2 + Acyl-carrier protein (R04952, EC 2.3.1.179, 2.3.1.41). Catalysed by 3-oxoacyl-[acyl-carrier-protein] synthase I: Tcr_1945; 3-oxoacyl-[acyl-carrier-protein] synthase II: Tcr_0714.
6) 3-Oxohexanoyl-[acp] <=> (3R)-3-Hydroxyhexanoyl-[acyl-carrier protein]. (3R)-3-Hydroxyhexanoyl-[acyl-carrier protein] + NADP+ <=> 3-Oxohexanoyl-[acp] + NADPH + H+ (R04953, EC 1.1.1.100). Catalysed by 3-oxoacyl-[acyl-carrier protein] reductase: Tcr_0712.
7) (3R)-3-Hydroxyhexanoyl-[acyl-carrier protein] <=> trans-Hex-2-enoyl-[acp]. (3R)-3-Hydroxyhexanoyl-[acyl-carrier protein] <=> trans-Hex-2-enoyl-[acp] + H2O (R04954, EC 4.2.1.59). Catalysed by 3-hydroxyacyl-[acyl-carrier protein] dehydratase / trans-2-decenoyl-[acyl-carrier protein] isomerase: Tcr_1946; 3-hydroxyacyl-[acyl-carrier-protein] dehydratase: Tcr_1275.
8) trans-Hex-2-enoyl-[acp] <=> Hexanoyl-[acp]. Hexanoyl-[acp] + NAD+ <=> trans-Hex-2-enoyl-[acp] + NADH + H+ (R04955, EC 1.3.1.9). Catalysed by enoyl-[acyl-carrier protein] reductase I: Tcr_1181. Alternatively: Hexanoyl-[acp] + NADP+ <=> trans-Hex-2-enoyl-[acp] + NADPH + H+ (R04956, EC 1.3.1.10). Catalysed by enoyl-[acyl-carrier protein] reductase I: Tcr_1181.
9) Hexanoyl-[acp] + Malonyl-[acyl-carrier protein] => 3-Oxooctanoyl-[acp]. Hexanoyl-[acp] + Malonyl-[acyl-carrier protein] <=> 3-Oxooctanoyl-[acp] + CO2 + Acyl-carrier protein (R04957, EC 2.3.1.179, 2.3.1.41). Catalysed by 3-oxoacyl-[acyl-carrier-protein] synthase I: Tcr_1945; 3-oxoacyl-[acyl-carrier-protein] synthase II: Tcr_0714.
10) 3-Oxooctanoyl-[acp] <=> (3R)-3-Hydroxyoctanoyl-[acyl-carrier protein]. (3R)-3-Hydroxyoctanoyl-[acyl-carrier protein] + NADP+ <=> 3-Oxooctanoyl-[acp] + NADPH + H+ (R04536, EC 1.1.1.100). Catalysed by 3-oxoacyl-[acyl-carrier protein] reductase: Tcr_0712.
11) (3R)-3-Hydroxyoctanoyl-[acyl-carrier protein] <=> trans-Oct-2-enoyl-[acp]. (3R)-3-Hydroxyoctanoyl-[acyl-carrier protein] <=> trans-Oct-2-enoyl-[acp] + H2O (R04537, EC 4.2.1.59). Catalysed by 3-hydroxyacyl-[acyl-carrier protein] dehydratase / trans-2-decenoyl-[acyl-carrier protein] isomerase: Tcr_1946; 3-hydroxyacyl-[acyl-carrier-protein] dehydratase: Tcr_1275.
12) trans-Oct-2-enoyl-[acp] <=> Octanoyl-[acp]. Octanoyl-[acp] + NAD+ <=> trans-Oct-2-enoyl-[acp] + NADH + H+ (R04958, EC 1.3.1.9). Catalysed by enoyl-[acyl-carrier protein] reductase I: Tcr_1181. Alternatively: Octanoyl-[acp] + NADP+ <=> trans-Oct-2-enoyl-[acp] + NADPH + H+ (R04959, EC 1.3.1.10). Catalysed by enoyl-[acyl-carrier protein] reductase I: Tcr_1181.
13) Octanoyl-[acp] + Malonyl-[acyl-carrier protein] => 3-Oxodecanoyl-[acp]. Octanoyl-[acp] + Malonyl-[acyl-carrier protein] <=> 3-Oxodecanoyl-[acp] + CO2 + Acyl-carrier protein (R04960, EC 2.3.1.179, 2.3.1.41). Catalysed by 3-oxoacyl-[acyl-carrier-protein] synthase I: Tcr_1945; 3-oxoacyl-[acyl-carrier-protein] synthase II: Tcr_0714.
14) 3-Oxodecanoyl-[acp] <=> (3R)-3-Hydroxydecanoyl-[acyl-carrier protein]. (3R)-3-Hydroxydecanoyl-[acyl-carrier protein] + NADP+ <=> 3-Oxodecanoyl-[acp] + NADPH (R04534, EC 1.1.1.100). Catalysed by 3-oxoacyl-[acyl-carrier protein] reductase: Tcr_0712.
15) (3R)-3-Hydroxydecanoyl-[acyl-carrier protein] <=> trans-Dec-2-enoyl-[acp]. (3R)-3-Hydroxydecanoyl-[acyl-carrier protein] <=> trans-Dec-2-enoyl-[acp] + H2O (R04535, EC 4.2.1.59). Catalysed by 3-hydroxyacyl-[acyl-carrier protein] dehydratase / trans-2-decenoyl-[acyl-carrier protein] isomerase: Tcr_1946; 3-hydroxyacyl-[acyl-carrier-protein] dehydratase: Tcr_1275.
16) trans-Dec-2-enoyl-[acp] <=> Decanoyl-[acp]. Decanoyl-[acp] + NAD+ <=> trans-Dec-2-enoyl-[acp] + NADH + H+ (R04961, EC 1.3.1.9). Catalysed by enoyl-[acyl-carrier protein] reductase I: Tcr_1181. Alternatively: Decanoyl-[acp] + NADP+ <=> trans-Dec-2-enoyl-[acp] + NADPH + H+ (R04962, EC 1.3.1.10). Catalysed by enoyl-[acyl-carrier protein] reductase I: Tcr_1181.
17) Decanoyl-[acp] + Malonyl-[acyl-carrier protein] => 3-Oxododecanoyl-[acp]. Decanoyl-[acp] + Malonyl-[acyl-carrier protein] <=> 3-Oxododecanoyl-[acp] + CO2 + Acyl-carrier protein (R04963, EC 2.3.1.179, 2.3.1.41). Catalysed by 3-oxoacyl-[acyl-carrier-protein] synthase I: Tcr_1945; 3-oxoacyl-[acyl-carrier-protein] synthase II: Tcr_0714.
18) 3-Oxododecanoyl-[acp] <=> (3R)-3-Hydroxydodecanoyl-[acyl-carrier protein]. (3R)-3-Hydroxydodecanoyl-[acyl-carrier protein] + NADP+ <=> 3-Oxododecanoyl-[acp] + NADPH + H+ (R04964, EC 1.1.1.100). Catalysed by 3-oxoacyl-[acyl-carrier protein] reductase: Tcr_0712.
19) (3R)-3-Hydroxydodecanoyl-[acyl-carrier protein] <=> trans-Dodec-2-enoyl-[acp]. (3R)-3-Hydroxydodecanoyl-[acyl-carrier protein] <=> trans-Dodec-2-enoyl-[acp] + H2O (R04965, EC 4.2.1.59). Catalysed by 3-hydroxyacyl-[acyl-carrier protein] dehydratase / trans-2-decenoyl-[acyl-carrier protein] isomerase: Tcr_1946; 3-hydroxyacyl-[acyl-carrier-protein] dehydratase: Tcr_1275.
20) trans-Dodec-2-enoyl-[acp] <=> Dodecanoyl-[acyl-carrier protein]. Dodecanoyl-[acyl-carrier protein] + NAD+ <=> trans-Dodec-2-enoyl-[acp] + NADH + H+ (R04724, EC 1.3.1.9). Catalysed by enoyl-[acyl-carrier protein] reductase I: Tcr_1181. Alternatively: Dodecanoyl-[acyl-carrier protein] + NADP+ <=> trans-Dodec-2-enoyl-[acp] + NADPH + H+ (R04725, EC 1.3.1.10). Catalysed by enoyl-[acyl-carrier protein] reductase I: Tcr_1181.
21) Dodecanoyl-[acyl-carrier protein] + Malonyl-[acyl-carrier protein] => 3-Oxotetradecanoyl-[acp]. Dodecanoyl-[acyl-carrier protein] + Malonyl-[acyl-carrier protein] <=> 3-Oxotetradecanoyl-[acp] + CO2 + Acyl-carrier protein (R04726, EC 2.3.1.179, 2.3.1.41). Catalysed by 3-oxoacyl-[acyl-carrier-protein] synthase I: Tcr_1945; 3-oxoacyl-[acyl-carrier-protein] synthase II: Tcr_0714.
22) 3-Oxotetradecanoyl-[acp] <=> (3R)-3-Hydroxytetradecanoyl-[acyl-carrier protein]. (3R)-3-Hydroxytetradecanoyl-[acyl-carrier protein] + NADP+ <=> 3-Oxotetradecanoyl-[acp] + NADPH + H+ (R04566, EC 1.1.1.100). Catalysed by 3-oxoacyl-[acyl-carrier protein] reductase: Tcr_0712.
23) (3R)-3-Hydroxytetradecanoyl-[acyl-carrier protein] <=> trans-Tetradec-2-enoyl-[acp]. (3R)-3-Hydroxytetradecanoyl-[acyl-carrier protein] <=> trans-Tetradec-2-enoyl-[acp] + H2O (R04568, EC 4.2.1.59). Catalysed by 3-hydroxyacyl-[acyl-carrier protein] dehydratase / trans-2-decenoyl-[acyl-carrier protein] isomerase: Tcr_1946; 3-hydroxyacyl-[acyl-carrier-protein] dehydratase: Tcr_1275.
24) trans-Tetradec-2-enoyl-[acp] <=> Tetradecanoyl-[acp]. Tetradecanoyl-[acp] + NAD+ <=> trans-Tetradec-2-enoyl-[acp] + NADH + H+ (R04966, EC 1.3.1.9). Catalysed by enoyl-[acyl-carrier protein] reductase I: Tcr_1181. Alternatively: Tetradecanoyl-[acp] + NADP+ <=> trans-Tetradec-2-enoyl-[acp] + NADPH + H+ (R04967, EC 1.3.1.10). Catalysed by enoyl-[acyl-carrier protein] reductase I: Tcr_1181.
25) Tetradecanoyl-[acp] + Malonyl-[acyl-carrier protein] => 3-Oxohexadecanoyl-[acp]. Tetradecanoyl-[acp] + Malonyl-[acyl-carrier protein] <=> 3-Oxohexadecanoyl-[acp] + CO2 + Acyl-carrier protein (R04968, EC 2.3.1.179, 2.3.1.41). Catalysed by 3-oxoacyl-[acyl-carrier-protein] synthase I: Tcr_1945; 3-oxoacyl-[acyl-carrier-protein] synthase II: Tcr_0714.
26) 3-Oxohexadecanoyl-[acp] <=> (3R)-3-Hydroxypalmitoyl-[acyl-carrier protein]. (3R)-3-Hydroxypalmitoyl-[acyl-carrier protein] + NADP+ <=> 3-Oxohexadecanoyl-[acp] + NADPH + H+ (R04543, EC 1.1.1.100). Catalysed by 3-oxoacyl-[acyl-carrier protein] reductase: Tcr_0712.
27) (3R)-3-Hydroxypalmitoyl-[acyl-carrier protein] <=> trans-Hexadec-2-enoyl-[acp]. (3R)-3-Hydroxypalmitoyl-[acyl-carrier protein] <=> trans-Hexadec-2-enoyl-[acp] + H2O (R04544, EC 4.2.1.59). Catalysed by 3-hydroxyacyl-[acyl-carrier protein] dehydratase / trans-2-decenoyl-[acyl-carrier protein] isomerase: Tcr_1946; 3-hydroxyacyl-[acyl-carrier-protein] dehydratase: Tcr_1275.
28) trans-Hexadec-2-enoyl-[acp] <=> Hexadecanoyl-[acp]. Hexadecanoyl-[acp] + NAD+ <=> trans-Hexadec-2-enoyl-[acp] + NADH + H+ (R04969, EC 1.3.1.9). Catalysed by enoyl-[acyl-carrier protein] reductase I: Tcr_1181. Alternatively: Hexadecanoyl-[acp] + NADP+ <=> trans-Hexadec-2-enoyl-[acp] + NADPH + H+ (R04970, EC 1.3.1.10). Catalysed by enoyl-[acyl-carrier protein] reductase I: Tcr_1181.

## Fatty acid biosynthesis, initiation (module M00082, complete in this genome)
1) Acetyl-CoA <=> Malonyl-CoA. ATP + Acetyl-CoA + HCO3- <=> ADP + Orthophosphate + Malonyl-CoA (R00742, EC 6.4.1.2). Catalysed by acetyl-CoA carboxylase, biotin carboxylase subunit: Tcr_0443; acetyl-CoA carboxylase carboxyl transferase subunit alpha: Tcr_1264; acetyl-CoA carboxylase carboxyl transferase subunit beta: Tcr_0805; acetyl-CoA carboxylase biotin carboxyl carrier protein: Tcr_0444.
2) Malonyl-CoA => Malonyl-[acyl-carrier protein]. Malonyl-CoA + Acyl-carrier protein <=> CoA + Malonyl-[acyl-carrier protein] (R01626, EC 2.3.1.39). Catalysed by [acyl-carrier-protein] S-malonyltransferase: Tcr_0711.
3) From the substrate of step 1: Acetyl-CoA => Acetyl-[acyl-carrier protein]. Reaction R01624.
4) Acetyl-[acyl-carrier protein] + Malonyl-[acyl-carrier protein] => Acetoacetyl-[acp]. Reaction R04355 (Tcr_1945, Tcr_0714), as in step 1 of module M00083.
Alternative to steps 3-4: Acetyl-CoA + Malonyl-[acyl-carrier protein] => Acetoacetyl-[acp]. Acetyl-CoA + Malonyl-[acyl-carrier protein] <=> Acetoacetyl-[acp] + CoA + CO2 (R10707, EC 2.3.1.180). Catalysed by 3-oxoacyl-[acyl-carrier-protein] synthase III: Tcr_0710.

## Further reactions
Acyl-[acyl-carrier protein] + Malonyl-[acyl-carrier protein] => 3-Oxoacyl-[acyl-carrier protein]. Acyl-[acyl-carrier protein] + Malonyl-[acyl-carrier protein] <=> 3-Oxoacyl-[acyl-carrier protein] + CO2 + Acyl-carrier protein (R02768, EC 2.3.1.179, 2.3.1.41). Catalysed by 3-oxoacyl-[acyl-carrier-protein] synthase I: Tcr_1945; 3-oxoacyl-[acyl-carrier-protein] synthase II: Tcr_0714.
3-Oxoacyl-[acyl-carrier protein] <=> (3R)-3-Hydroxyacyl-[acyl-carrier protein]. (3R)-3-Hydroxyacyl-[acyl-carrier protein] + NADP+ <=> 3-Oxoacyl-[acyl-carrier protein] + NADPH + H+ (R02767, EC 1.1.1.100). Catalysed by 3-oxoacyl-[acyl-carrier protein] reductase: Tcr_0712.
(3R)-3-Hydroxyacyl-[acyl-carrier protein] <=> trans-2,3-Dehydroacyl-[acyl-carrier protein]. (3R)-3-Hydroxyacyl-[acyl-carrier protein] <=> trans-2,3-Dehydroacyl-[acyl-carrier protein] + H2O (R10208, EC 4.2.1.59). Catalysed by 3-hydroxyacyl-[acyl-carrier protein] dehydratase / trans-2-decenoyl-[acyl-carrier protein] isomerase: Tcr_1946; 3-hydroxyacyl-[acyl-carrier-protein] dehydratase: Tcr_1275.
trans-2,3-Dehydroacyl-[acyl-carrier protein] <=> Acyl-[acyl-carrier protein]. Acyl-[acyl-carrier protein] + NAD+ <=> trans-2,3-Dehydroacyl-[acyl-carrier protein] + NADH + H+ (R01403, EC 1.3.1.9). Catalysed by enoyl-[acyl-carrier protein] reductase I: Tcr_1181.
trans-2,3-Dehydroacyl-[acyl-carrier protein] <=> Acyl-[acyl-carrier protein]. Acyl-[acyl-carrier protein] + NADP+ <=> trans-2,3-Dehydroacyl-[acyl-carrier protein] + NADPH + H+ (R01404, EC 1.3.1.10). Catalysed by enoyl-[acyl-carrier protein] reductase I: Tcr_1181.
Hexadecanoyl-[acp] + Malonyl-[acyl-carrier protein] => 3-Oxostearoyl-[acp]. Hexadecanoyl-[acp] + Malonyl-[acyl-carrier protein] <=> 3-Oxostearoyl-[acp] + Acyl-carrier protein + CO2 (R07762, EC 2.3.1.179, 2.3.1.41). Catalysed by 3-oxoacyl-[acyl-carrier-protein] synthase I: Tcr_1945; 3-oxoacyl-[acyl-carrier-protein] synthase II: Tcr_0714.
3-Oxostearoyl-[acp] <=> (3R)-3-Hydroxyoctadecanoyl-[acyl-carrier protein]. 3-Oxostearoyl-[acp] + NADPH + H+ <=> (3R)-3-Hydroxyoctadecanoyl-[acyl-carrier protein] + NADP+ (R07763, EC 1.1.1.100). Catalysed by 3-oxoacyl-[acyl-carrier protein] reductase: Tcr_0712.
(3R)-3-Hydroxyoctadecanoyl-[acyl-carrier protein] <=> (2E)-Octadecenoyl-[acp]. (3R)-3-Hydroxyoctadecanoyl-[acyl-carrier protein] <=> (2E)-Octadecenoyl-[acp] + H2O (R07764, EC 2.3.1.-, 4.2.1.-). Catalysed by 3-hydroxyacyl-[acyl-carrier-protein] dehydratase: Tcr_1275.
(2E)-Octadecenoyl-[acp] <=> Octadecanoyl-[acyl-carrier protein]. (2E)-Octadecenoyl-[acp] + NADH + H+ <=> Octadecanoyl-[acyl-carrier protein] + NAD+ (R07765, EC 1.3.1.9). Catalysed by enoyl-[acyl-carrier protein] reductase I: Tcr_1181.
trans-Dec-2-enoyl-[acp] <=> cis-Dec-3-enoyl-[acp] (R07639, EC 5.3.3.14). Catalysed by 3-hydroxyacyl-[acyl-carrier protein] dehydratase / trans-2-decenoyl-[acyl-carrier protein] isomerase: Tcr_1946.

## Modules complete in this genome
Fatty acid biosynthesis, initiation (M00082)
Fatty acid biosynthesis, elongation (M00083)
